Organism: Formivibrio citricus. Proteins placed by automatic annotation (unreviewed entries).

Member: aconitate hydratase (EC 4.2.1.3); 2-methylisocitrate dehydratase (EC 4.2.1.99). Genes: SAMN05660284_00165 (A0A1I4V882), SAMN05660284_02353 (A0A1I5C764), SAMN05660284_02776 (A0A1I5DXW5), SAMN05660284_02808 (A0A1I5E1I7)
  citrate = D-threo-isocitrate [RHEA:10336]
  (2S,3R)-3-hydroxybutane-1,2,3-tricarboxylate = 2-methyl-cis-aconitate + H2O [RHEA:17941]

Pathway: propanoate degradation (organic acid metabolism) in Formivibrio citricus.
